A KEGG organism pathway
Organism: Clavibacter phaseoli (Prokaryotes > Bacteria > Actinomycetota > Clavibacter)
Genes are placed on KEGG's reference pathway by orthology. The organism may not use every step.

[Reaction sequence 1]
Step 1: D-Glyceraldehyde 3-phosphate + Pyruvate <=> 1-Deoxy-D-xylulose 5-phosphate. Pyruvate + D-Glyceraldehyde 3-phosphate <=> 1-Deoxy-D-xylulose 5-phosphate + CO2 (R05636, EC 2.2.1.7). Catalysed by 1-deoxy-D-xylulose-5-phosphate synthase: dxs (FGI33_04850).
Step 2: 1-Deoxy-D-xylulose 5-phosphate => 2-C-Methyl-D-erythritol 4-phosphate. 2-C-Methyl-D-erythritol 4-phosphate + NADP+ <=> 1-Deoxy-D-xylulose 5-phosphate + NADPH + H+ (R05688, EC 1.1.1.267). Catalysed by 1-deoxy-D-xylulose-5-phosphate reductoisomerase: FGI33_02305.
Step 3: 2-C-Methyl-D-erythritol 4-phosphate => 4-(Cytidine 5'-diphospho)-2-C-methyl-D-erythritol. 2-C-Methyl-D-erythritol 4-phosphate + CTP <=> 4-(Cytidine 5'-diphospho)-2-C-methyl-D-erythritol + Diphosphate (R05633, EC 2.7.7.60). Catalysed by 2-C-methyl-D-erythritol 4-phosphate cytidylyltransferase / 2-C-methyl-D-erythritol 2,4-cyclodiphosphate synthase: FGI33_00850.
Step 4: 4-(Cytidine 5'-diphospho)-2-C-methyl-D-erythritol => 2-Phospho-4-(cytidine 5'-diphospho)-2-C-methyl-D-erythritol. 4-(Cytidine 5'-diphospho)-2-C-methyl-D-erythritol + ATP <=> 2-Phospho-4-(cytidine 5'-diphospho)-2-C-methyl-D-erythritol + ADP (R05634, EC 2.7.1.148). Catalysed by 4-diphosphocytidyl-2-C-methyl-D-erythritol kinase: FGI33_01420.
Step 5: 2-Phospho-4-(cytidine 5'-diphospho)-2-C-methyl-D-erythritol => 2-C-Methyl-D-erythritol 2,4-cyclodiphosphate. 2-Phospho-4-(cytidine 5'-diphospho)-2-C-methyl-D-erythritol <=> 2-C-Methyl-D-erythritol 2,4-cyclodiphosphate + CMP (R05637, EC 4.6.1.12). Catalysed by 2-C-methyl-D-erythritol 4-phosphate cytidylyltransferase / 2-C-methyl-D-erythritol 2,4-cyclodiphosphate synthase: FGI33_00850.
Step 6: 2-C-Methyl-D-erythritol 2,4-cyclodiphosphate => 1-Hydroxy-2-methyl-2-butenyl 4-diphosphate. 2-C-Methyl-D-erythritol 2,4-cyclodiphosphate + 2 Reduced ferredoxin <=> 1-Hydroxy-2-methyl-2-butenyl 4-diphosphate + H2O + 2 Oxidized ferredoxin (R08689, EC 1.17.7.1). Catalysed by (E)-4-hydroxy-3-methylbut-2-enyl-diphosphate synthase: ispG (FGI33_02325). Alternatively: 1-Hydroxy-2-methyl-2-butenyl 4-diphosphate + H2O + Oxidized flavodoxin <=> 2-C-Methyl-D-erythritol 2,4-cyclodiphosphate + Reduced flavodoxin (R10859, EC 1.17.7.3). Catalysed by (E)-4-hydroxy-3-methylbut-2-enyl-diphosphate synthase: ispG.
Step 7: 1-Hydroxy-2-methyl-2-butenyl 4-diphosphate => Isopentenyl diphosphate. 1-Hydroxy-2-methyl-2-butenyl 4-diphosphate + 2 Reduced ferredoxin + 2 H+ <=> Isopentenyl diphosphate + 2 Oxidized ferredoxin + H2O (R05884, EC 1.17.7.4). Catalysed by 4-hydroxy-3-methylbut-2-en-1-yl diphosphate reductase: FGI33_02005.
Step 8: Isopentenyl diphosphate <=> Dimethylallyl diphosphate (R01123, EC 5.3.3.2). Catalysed by isopentenyl-diphosphate Delta-isomerase: FGI33_13625.

[Reaction sequence 2]
Step 1: Dimethylallyl diphosphate + Isopentenyl diphosphate => Geranyl diphosphate. Dimethylallyl diphosphate + Isopentenyl diphosphate <=> Diphosphate + Geranyl diphosphate (R01658, EC 2.5.1.1). Catalysed by geranylgeranyl diphosphate synthase, type I: FGI33_03765; geranylgeranyl diphosphate synthase, type II: FGI33_13630.
Step 2: Geranyl diphosphate + Isopentenyl diphosphate => trans,trans-Farnesyl diphosphate. Geranyl diphosphate + Isopentenyl diphosphate <=> Diphosphate + trans,trans-Farnesyl diphosphate (R02003, EC 2.5.1.10). Catalysed by geranylgeranyl diphosphate synthase, type I: FGI33_03765; geranylgeranyl diphosphate synthase, type II: FGI33_13630.
Step 3: trans,trans-Farnesyl diphosphate + Isopentenyl diphosphate => Geranylgeranyl diphosphate. trans,trans-Farnesyl diphosphate + Isopentenyl diphosphate <=> Diphosphate + Geranylgeranyl diphosphate (R02061, EC 2.5.1.29). Catalysed by geranylgeranyl diphosphate synthase, type I: FGI33_03765; geranylgeranyl diphosphate synthase, type II: FGI33_13630.

[Further reactions]
- Geranyl diphosphate + Isopentenyl diphosphate => 2-cis,6-trans-Farnesyl diphosphate. Geranyl diphosphate + Isopentenyl diphosphate <=> 2-cis,6-trans-Farnesyl diphosphate + Diphosphate (R08528, EC 2.5.1.68). Catalysed by short-chain Z-isoprenyl diphosphate synthase: FGI33_01970.
- 1-Hydroxy-2-methyl-2-butenyl 4-diphosphate => Dimethylallyl diphosphate. Dimethylallyl diphosphate + 2 Oxidized ferredoxin + H2O <=> 1-Hydroxy-2-methyl-2-butenyl 4-diphosphate + 2 Reduced ferredoxin + 2 H+ (R08210, EC 1.17.7.4). Catalysed by 4-hydroxy-3-methylbut-2-en-1-yl diphosphate reductase: FGI33_02005.
- trans,trans-Farnesyl diphosphate => di-trans,poly-cis-Undecaprenyl diphosphate. trans,trans-Farnesyl diphosphate + 8 Isopentenyl diphosphate <=> di-trans,poly-cis-Undecaprenyl diphosphate + 8 Diphosphate (R06447, EC 2.5.1.31). Catalysed by undecaprenyl diphosphate synthase: FGI33_05340.

This pathway is Terpenoid backbone biosynthesis - Clavibacter phaseoli.
KEGG pathway cpha00900
Class: Metabolism > Metabolism of terpenoids and polyketides

[Modules complete in this genome]
- C10-C20 isoprenoid biosynthesis, bacteria (M00364)
- C10-C20 isoprenoid biosynthesis, archaea (M00365)
- C5 isoprenoid biosynthesis, non-mevalonate pathway (M00096)
